MapMan bin: Protein biosynthesis > ribosome biogenesis > rRNA biosynthesis > ITS2 rRNA removal > polynucleotide kinase (GRC3)
Species: Physcomitrium patens
Database: MapMan bin assignment (PLAZA 5.0)
Identifier: 17.1.1.9.2
Parent bin: Protein biosynthesis > ribosome biogenesis > rRNA biosynthesis > ITS2 rRNA removal

Genes assigned to this bin (1):
- LOC112281401 (uncharacterized LOC112281401)
